L-valine biosynthesis in Polaribacter aestuariivivens

Class: Amino-acid biosynthesis. Proteins placed by automatic annotation (unreviewed entries).

Sub-pathway: L-valine from pyruvate
Step 1 of 4: acetolactate synthase (EC 2.2.1.6). Genes: ilvB (FDT66_09005, A0A5S3N411), ilvN (FDT66_09010, A0A5S3N655)
  2 pyruvate + H(+) = (2S)-2-acetolactate + CO2 [RHEA:25249]
Step 2 of 4: ketol-acid reductoisomerase (NADP(+)) (EC 1.1.1.86); ketol-acid reductoisomerase [NAD(P)(+)] (EC 1.1.1.383). Genes: ilvC (FDT66_09015, A0A5S3N3W5)
  (2R)-2,3-dihydroxy-3-methylbutanoate + NADP(+) = (2S)-2-acetolactate + NADPH + H(+) [RHEA:22068]
  (2R,3R)-2,3-dihydroxy-3-methylpentanoate + NADP(+) = (S)-2-ethyl-2-hydroxy-3-oxobutanoate + NADPH + H(+) [RHEA:13493]
Step 3 of 4: dihydroxy-acid dehydratase (EC 4.2.1.9). Genes: ilvD (FDT66_09000, A0A5S3N523)
  (2R)-2,3-dihydroxy-3-methylbutanoate = 3-methyl-2-oxobutanoate + H2O [RHEA:24809]
  (2R,3R)-2,3-dihydroxy-3-methylpentanoate = (S)-3-methyl-2-oxopentanoate + H2O [RHEA:27694]
Step 4 of 4: branched-chain-amino-acid transaminase (EC 2.6.1.42). Genes: FDT66_02225 (A0A5S3NAT6)
  L-isoleucine + 2-oxoglutarate = (S)-3-methyl-2-oxopentanoate + L-glutamate [RHEA:24801]
  L-valine + 2-oxoglutarate = 3-methyl-2-oxobutanoate + L-glutamate [RHEA:24813]
  L-leucine + 2-oxoglutarate = 4-methyl-2-oxopentanoate + L-glutamate [RHEA:18321]
